Organism: Utricularia gibba
Source: MapMan bin assignment (PLAZA 5.0)

Genes assigned to this bin (15):
unitig_26.g9257 unitig_747.g21392 unitig_26.g10208 unitig_899.g15558 unitig_747.g21221 unitig_22.g5188 unitig_8.g2898 unitig_60.g25821 unitig_747.g21796 unitig_699.g19438 unitig_748.g7531 unitig_0.g2292 unitig_21.g20014 unitig_21.g20495 unitig_0.g142

MapMan bin: Protein modification > protein folding > protein folding catalyst (Cyclophilin)
Identifier: 18.13.1
Parent bin: Protein modification > protein folding
